# RNA processing > RNA 3'-end processing > mRNA polyadenylation > Cleavage Stimulatory Factor (CstF) complex > component CstF77/Rna14

Organism: Hordeum vulgare
Source: MapMan bin assignment (PLAZA 5.0)

Genes assigned to this bin (1):
- Horvu_MOREX_3H01G079200

Identifier: 16.3.1.3.1
Parent bin: RNA processing > RNA 3'-end processing > mRNA polyadenylation > Cleavage Stimulatory Factor (CstF) complex
